Organism: Atlantisia rogersi. Proteins placed by automatic annotation (unreviewed entries).

Sub-pathway: UDP-alpha-D-glucuronate from UDP-alpha-D-glucose
Step 1 of 1: UDP-glucose 6-dehydrogenase (EC 1.1.1.22). Genes: Ugdh (ATLROG_R11417, A0A7L3WEW5)
  UDP-alpha-D-glucose + 2 NAD(+) + H2O = UDP-alpha-D-glucuronate + 2 NADH + 3 H(+) [RHEA:23596]

Pathway: UDP-alpha-D-glucuronate biosynthesis (nucleotide-sugar biosynthesis) in Atlantisia rogersi.
